Glycerophospholipid metabolism in Klebsiella pneumoniae

Class: Membrane lipid metabolism. Proteins placed by automatic annotation (unreviewed entries).

Member: glycerol-3-phosphate dehydrogenase [NAD(P)(+)] (EC 1.1.1.94); glycerol-3-phosphate dehydrogenase (NAD(+)) (EC 1.1.1.8). Genes: gdh (Q0ZB95)
  sn-glycerol 3-phosphate + NAD(+) = dihydroxyacetone phosphate + NADH + H(+) [RHEA:11092]
  sn-glycerol 3-phosphate + NADP(+) = dihydroxyacetone phosphate + NADPH + H(+) [RHEA:11096]
